Organism: Physcomitrium patens
Source: MapMan bin assignment (PLAZA 5.0)

Genes assigned to this bin (2):
- LOC112287303 (3-ketoacyl-CoA thiolase 2, peroxisomal)
- LOC112280679 (3-ketoacyl-CoA thiolase 2, peroxisomal)

MapMan bin: Lipid metabolism > lipid degradation > fatty acid degradation > core beta-oxidation > 3-ketoacyl-CoA thiolase (KAT)
Identifier: 5.7.3.2.3
Parent bin: Lipid metabolism > lipid degradation > fatty acid degradation > core beta-oxidation
